Organism: Rhodinocichla rosea. Proteins placed by automatic annotation (unreviewed entries).

Sub-pathway: phosphatidylglycerol from CDP-diacylglycerol
Step 1 of 2: CDP-diacylglycerol--glycerol-3-phosphate 1-phosphatidyltransferase (EC 2.7.8.5). Genes: Pgs1 (RHOROS_R00594, A0A7K8S560)
  a CDP-1,2-diacyl-sn-glycerol + sn-glycerol 3-phosphate = a 1,2-diacyl-sn-glycero-3-phospho-(1'-sn-glycero-3'-phosphate) + CMP + H(+) [RHEA:12593]

Pathway: phosphatidylglycerol biosynthesis (phospholipid metabolism) in Rhodinocichla rosea.
